A KEGG organism pathway
Organism: Candidatus Ishikawaella capsulata (Prokaryotes > Bacteria > Enterobacteria > Ishikawella)
The steps and any description are KEGG's general ones. This genome's genes are matched to them by orthology.

## Reaction sequence 1
1) Acetyl-[acyl-carrier protein] + Malonyl-[acyl-carrier protein] => Acetoacetyl-[acp]. Acetyl-[acyl-carrier protein] + Malonyl-[acyl-carrier protein] <=> Acetoacetyl-[acp] + CO2 + Acyl-carrier protein (R04355, EC 2.3.1.41). Catalysed by 3-oxoacyl-[acyl-carrier-protein] synthase I: fabB (ICMP_099).
2) Acetoacetyl-[acp] <=> (3R)-3-Hydroxybutanoyl-[acyl-carrier protein]. (3R)-3-Hydroxybutanoyl-[acyl-carrier protein] + NADP+ <=> Acetoacetyl-[acp] + NADPH + H+ (R04533, EC 1.1.1.100). Catalysed by 3-oxoacyl-[acyl-carrier protein] reductase: fabG (ICMP_370).
3) (3R)-3-Hydroxybutanoyl-[acyl-carrier protein] <=> But-2-enoyl-[acyl-carrier protein]. (3R)-3-Hydroxybutanoyl-[acyl-carrier protein] <=> But-2-enoyl-[acyl-carrier protein] + H2O (R04428, EC 4.2.1.59). Catalysed by 3-hydroxyacyl-[acyl-carrier-protein] dehydratase: fabZ (ICMP_197).
4) But-2-enoyl-[acyl-carrier protein] <=> Butyryl-[acp]. Butyryl-[acp] + NAD+ <=> But-2-enoyl-[acyl-carrier protein] + NADH + H+ (R04429, EC 1.3.1.9). Catalysed by enoyl-[acyl-carrier protein] reductase I: fabI (ICMP_083). Alternatively: Butyryl-[acp] + NADP+ <=> But-2-enoyl-[acyl-carrier protein] + NADPH + H+ (R04430, EC 1.3.1.10). Catalysed by enoyl-[acyl-carrier protein] reductase I: fabI.
5) Butyryl-[acp] + Malonyl-[acyl-carrier protein] => 3-Oxohexanoyl-[acp]. Butyryl-[acp] + Malonyl-[acyl-carrier protein] <=> 3-Oxohexanoyl-[acp] + CO2 + Acyl-carrier protein (R04952, EC 2.3.1.41). Catalysed by 3-oxoacyl-[acyl-carrier-protein] synthase I: fabB.
6) 3-Oxohexanoyl-[acp] <=> (3R)-3-Hydroxyhexanoyl-[acyl-carrier protein]. (3R)-3-Hydroxyhexanoyl-[acyl-carrier protein] + NADP+ <=> 3-Oxohexanoyl-[acp] + NADPH + H+ (R04953, EC 1.1.1.100). Catalysed by 3-oxoacyl-[acyl-carrier protein] reductase: fabG.
7) (3R)-3-Hydroxyhexanoyl-[acyl-carrier protein] <=> trans-Hex-2-enoyl-[acp]. (3R)-3-Hydroxyhexanoyl-[acyl-carrier protein] <=> trans-Hex-2-enoyl-[acp] + H2O (R04954, EC 4.2.1.59). Catalysed by 3-hydroxyacyl-[acyl-carrier-protein] dehydratase: fabZ.
8) trans-Hex-2-enoyl-[acp] <=> Hexanoyl-[acp]. Hexanoyl-[acp] + NAD+ <=> trans-Hex-2-enoyl-[acp] + NADH + H+ (R04955, EC 1.3.1.9). Catalysed by enoyl-[acyl-carrier protein] reductase I: fabI. Alternatively: Hexanoyl-[acp] + NADP+ <=> trans-Hex-2-enoyl-[acp] + NADPH + H+ (R04956, EC 1.3.1.10). Catalysed by enoyl-[acyl-carrier protein] reductase I: fabI.
9) Hexanoyl-[acp] + Malonyl-[acyl-carrier protein] => 3-Oxooctanoyl-[acp]. Hexanoyl-[acp] + Malonyl-[acyl-carrier protein] <=> 3-Oxooctanoyl-[acp] + CO2 + Acyl-carrier protein (R04957, EC 2.3.1.41). Catalysed by 3-oxoacyl-[acyl-carrier-protein] synthase I: fabB.
10) 3-Oxooctanoyl-[acp] <=> (3R)-3-Hydroxyoctanoyl-[acyl-carrier protein]. (3R)-3-Hydroxyoctanoyl-[acyl-carrier protein] + NADP+ <=> 3-Oxooctanoyl-[acp] + NADPH + H+ (R04536, EC 1.1.1.100). Catalysed by 3-oxoacyl-[acyl-carrier protein] reductase: fabG.
11) (3R)-3-Hydroxyoctanoyl-[acyl-carrier protein] <=> trans-Oct-2-enoyl-[acp]. (3R)-3-Hydroxyoctanoyl-[acyl-carrier protein] <=> trans-Oct-2-enoyl-[acp] + H2O (R04537, EC 4.2.1.59). Catalysed by 3-hydroxyacyl-[acyl-carrier-protein] dehydratase: fabZ.
12) trans-Oct-2-enoyl-[acp] <=> Octanoyl-[acp]. Octanoyl-[acp] + NAD+ <=> trans-Oct-2-enoyl-[acp] + NADH + H+ (R04958, EC 1.3.1.9). Catalysed by enoyl-[acyl-carrier protein] reductase I: fabI. Alternatively: Octanoyl-[acp] + NADP+ <=> trans-Oct-2-enoyl-[acp] + NADPH + H+ (R04959, EC 1.3.1.10). Catalysed by enoyl-[acyl-carrier protein] reductase I: fabI.
13) Octanoyl-[acp] + Malonyl-[acyl-carrier protein] => 3-Oxodecanoyl-[acp]. Octanoyl-[acp] + Malonyl-[acyl-carrier protein] <=> 3-Oxodecanoyl-[acp] + CO2 + Acyl-carrier protein (R04960, EC 2.3.1.41). Catalysed by 3-oxoacyl-[acyl-carrier-protein] synthase I: fabB.
14) 3-Oxodecanoyl-[acp] <=> (3R)-3-Hydroxydecanoyl-[acyl-carrier protein]. (3R)-3-Hydroxydecanoyl-[acyl-carrier protein] + NADP+ <=> 3-Oxodecanoyl-[acp] + NADPH (R04534, EC 1.1.1.100). Catalysed by 3-oxoacyl-[acyl-carrier protein] reductase: fabG.
15) (3R)-3-Hydroxydecanoyl-[acyl-carrier protein] <=> trans-Dec-2-enoyl-[acp]. (3R)-3-Hydroxydecanoyl-[acyl-carrier protein] <=> trans-Dec-2-enoyl-[acp] + H2O (R04535, EC 4.2.1.59). Catalysed by 3-hydroxyacyl-[acyl-carrier-protein] dehydratase: fabZ.
16) trans-Dec-2-enoyl-[acp] <=> Decanoyl-[acp]. Decanoyl-[acp] + NAD+ <=> trans-Dec-2-enoyl-[acp] + NADH + H+ (R04961, EC 1.3.1.9). Catalysed by enoyl-[acyl-carrier protein] reductase I: fabI. Alternatively: Decanoyl-[acp] + NADP+ <=> trans-Dec-2-enoyl-[acp] + NADPH + H+ (R04962, EC 1.3.1.10). Catalysed by enoyl-[acyl-carrier protein] reductase I: fabI.
17) Decanoyl-[acp] + Malonyl-[acyl-carrier protein] => 3-Oxododecanoyl-[acp]. Decanoyl-[acp] + Malonyl-[acyl-carrier protein] <=> 3-Oxododecanoyl-[acp] + CO2 + Acyl-carrier protein (R04963, EC 2.3.1.41). Catalysed by 3-oxoacyl-[acyl-carrier-protein] synthase I: fabB.
18) 3-Oxododecanoyl-[acp] <=> (3R)-3-Hydroxydodecanoyl-[acyl-carrier protein]. (3R)-3-Hydroxydodecanoyl-[acyl-carrier protein] + NADP+ <=> 3-Oxododecanoyl-[acp] + NADPH + H+ (R04964, EC 1.1.1.100). Catalysed by 3-oxoacyl-[acyl-carrier protein] reductase: fabG.
19) (3R)-3-Hydroxydodecanoyl-[acyl-carrier protein] <=> trans-Dodec-2-enoyl-[acp]. (3R)-3-Hydroxydodecanoyl-[acyl-carrier protein] <=> trans-Dodec-2-enoyl-[acp] + H2O (R04965, EC 4.2.1.59). Catalysed by 3-hydroxyacyl-[acyl-carrier-protein] dehydratase: fabZ.
20) trans-Dodec-2-enoyl-[acp] <=> Dodecanoyl-[acyl-carrier protein]. Dodecanoyl-[acyl-carrier protein] + NAD+ <=> trans-Dodec-2-enoyl-[acp] + NADH + H+ (R04724, EC 1.3.1.9). Catalysed by enoyl-[acyl-carrier protein] reductase I: fabI. Alternatively: Dodecanoyl-[acyl-carrier protein] + NADP+ <=> trans-Dodec-2-enoyl-[acp] + NADPH + H+ (R04725, EC 1.3.1.10). Catalysed by enoyl-[acyl-carrier protein] reductase I: fabI.
21) Dodecanoyl-[acyl-carrier protein] + Malonyl-[acyl-carrier protein] => 3-Oxotetradecanoyl-[acp]. Dodecanoyl-[acyl-carrier protein] + Malonyl-[acyl-carrier protein] <=> 3-Oxotetradecanoyl-[acp] + CO2 + Acyl-carrier protein (R04726, EC 2.3.1.41). Catalysed by 3-oxoacyl-[acyl-carrier-protein] synthase I: fabB.
22) 3-Oxotetradecanoyl-[acp] <=> (3R)-3-Hydroxytetradecanoyl-[acyl-carrier protein]. (3R)-3-Hydroxytetradecanoyl-[acyl-carrier protein] + NADP+ <=> 3-Oxotetradecanoyl-[acp] + NADPH + H+ (R04566, EC 1.1.1.100). Catalysed by 3-oxoacyl-[acyl-carrier protein] reductase: fabG.
23) (3R)-3-Hydroxytetradecanoyl-[acyl-carrier protein] <=> trans-Tetradec-2-enoyl-[acp]. (3R)-3-Hydroxytetradecanoyl-[acyl-carrier protein] <=> trans-Tetradec-2-enoyl-[acp] + H2O (R04568, EC 4.2.1.59). Catalysed by 3-hydroxyacyl-[acyl-carrier-protein] dehydratase: fabZ.
24) trans-Tetradec-2-enoyl-[acp] <=> Tetradecanoyl-[acp]. Tetradecanoyl-[acp] + NAD+ <=> trans-Tetradec-2-enoyl-[acp] + NADH + H+ (R04966, EC 1.3.1.9). Catalysed by enoyl-[acyl-carrier protein] reductase I: fabI. Alternatively: Tetradecanoyl-[acp] + NADP+ <=> trans-Tetradec-2-enoyl-[acp] + NADPH + H+ (R04967, EC 1.3.1.10). Catalysed by enoyl-[acyl-carrier protein] reductase I: fabI.
25) Tetradecanoyl-[acp] + Malonyl-[acyl-carrier protein] => 3-Oxohexadecanoyl-[acp]. Tetradecanoyl-[acp] + Malonyl-[acyl-carrier protein] <=> 3-Oxohexadecanoyl-[acp] + CO2 + Acyl-carrier protein (R04968, EC 2.3.1.41). Catalysed by 3-oxoacyl-[acyl-carrier-protein] synthase I: fabB.
26) 3-Oxohexadecanoyl-[acp] <=> (3R)-3-Hydroxypalmitoyl-[acyl-carrier protein]. (3R)-3-Hydroxypalmitoyl-[acyl-carrier protein] + NADP+ <=> 3-Oxohexadecanoyl-[acp] + NADPH + H+ (R04543, EC 1.1.1.100). Catalysed by 3-oxoacyl-[acyl-carrier protein] reductase: fabG.
27) (3R)-3-Hydroxypalmitoyl-[acyl-carrier protein] <=> trans-Hexadec-2-enoyl-[acp]. (3R)-3-Hydroxypalmitoyl-[acyl-carrier protein] <=> trans-Hexadec-2-enoyl-[acp] + H2O (R04544, EC 4.2.1.59). Catalysed by 3-hydroxyacyl-[acyl-carrier-protein] dehydratase: fabZ.
28) trans-Hexadec-2-enoyl-[acp] <=> Hexadecanoyl-[acp]. Hexadecanoyl-[acp] + NAD+ <=> trans-Hexadec-2-enoyl-[acp] + NADH + H+ (R04969, EC 1.3.1.9). Catalysed by enoyl-[acyl-carrier protein] reductase I: fabI. Alternatively: Hexadecanoyl-[acp] + NADP+ <=> trans-Hexadec-2-enoyl-[acp] + NADPH + H+ (R04970, EC 1.3.1.10). Catalysed by enoyl-[acyl-carrier protein] reductase I: fabI.

## Reaction sequence 2 (genes listed for only part of it)
1) Acetyl-CoA <=> Malonyl-CoA. ATP + Acetyl-CoA + HCO3- <=> ADP + Orthophosphate + Malonyl-CoA (R00742, EC 6.4.1.2). Catalysed by acetyl-CoA carboxylase, biotin carboxylase subunit: accC (ICMP_191); acetyl-CoA carboxylase carboxyl transferase subunit alpha: accA (ICMP_194); acetyl-CoA carboxylase carboxyl transferase subunit beta: accD (ICMP_042); acetyl-CoA carboxylase biotin carboxyl carrier protein: accB (ICMP_190).
2) Malonyl-CoA => Malonyl-[acyl-carrier protein]. Malonyl-CoA + Acyl-carrier protein <=> CoA + Malonyl-[acyl-carrier protein] (R01626, EC 2.3.1.39). Catalysed by [acyl-carrier-protein] S-malonyltransferase: fabD (ICMP_371).
3) From the substrate of step 1: Acetyl-CoA => Acetyl-[acyl-carrier protein]. Reaction R01624. No gene is listed for this step.
4) Acetyl-[acyl-carrier protein] + Malonyl-[acyl-carrier protein] => Acetoacetyl-[acp]. Reaction R04355 (fabB), as in step 1 of reaction sequence 1.

## Further reactions
  Acyl-[acyl-carrier protein] + Malonyl-[acyl-carrier protein] => 3-Oxoacyl-[acyl-carrier protein]. Acyl-[acyl-carrier protein] + Malonyl-[acyl-carrier protein] <=> 3-Oxoacyl-[acyl-carrier protein] + CO2 + Acyl-carrier protein (R02768, EC 2.3.1.41). Catalysed by 3-oxoacyl-[acyl-carrier-protein] synthase I: fabB.
  3-Oxoacyl-[acyl-carrier protein] <=> (3R)-3-Hydroxyacyl-[acyl-carrier protein]. (3R)-3-Hydroxyacyl-[acyl-carrier protein] + NADP+ <=> 3-Oxoacyl-[acyl-carrier protein] + NADPH + H+ (R02767, EC 1.1.1.100). Catalysed by 3-oxoacyl-[acyl-carrier protein] reductase: fabG.
  (3R)-3-Hydroxyacyl-[acyl-carrier protein] <=> trans-2,3-Dehydroacyl-[acyl-carrier protein]. (3R)-3-Hydroxyacyl-[acyl-carrier protein] <=> trans-2,3-Dehydroacyl-[acyl-carrier protein] + H2O (R10208, EC 4.2.1.59). Catalysed by 3-hydroxyacyl-[acyl-carrier-protein] dehydratase: fabZ.
  trans-2,3-Dehydroacyl-[acyl-carrier protein] <=> Acyl-[acyl-carrier protein]. Acyl-[acyl-carrier protein] + NAD+ <=> trans-2,3-Dehydroacyl-[acyl-carrier protein] + NADH + H+ (R01403, EC 1.3.1.9). Catalysed by enoyl-[acyl-carrier protein] reductase I: fabI.
  trans-2,3-Dehydroacyl-[acyl-carrier protein] <=> Acyl-[acyl-carrier protein]. Acyl-[acyl-carrier protein] + NADP+ <=> trans-2,3-Dehydroacyl-[acyl-carrier protein] + NADPH + H+ (R01404, EC 1.3.1.10). Catalysed by enoyl-[acyl-carrier protein] reductase I: fabI.
  Hexadecanoyl-[acp] + Malonyl-[acyl-carrier protein] => 3-Oxostearoyl-[acp]. Hexadecanoyl-[acp] + Malonyl-[acyl-carrier protein] <=> 3-Oxostearoyl-[acp] + Acyl-carrier protein + CO2 (R07762, EC 2.3.1.41). Catalysed by 3-oxoacyl-[acyl-carrier-protein] synthase I: fabB.
  3-Oxostearoyl-[acp] <=> (3R)-3-Hydroxyoctadecanoyl-[acyl-carrier protein]. 3-Oxostearoyl-[acp] + NADPH + H+ <=> (3R)-3-Hydroxyoctadecanoyl-[acyl-carrier protein] + NADP+ (R07763, EC 1.1.1.100). Catalysed by 3-oxoacyl-[acyl-carrier protein] reductase: fabG.
  (3R)-3-Hydroxyoctadecanoyl-[acyl-carrier protein] <=> (2E)-Octadecenoyl-[acp]. (3R)-3-Hydroxyoctadecanoyl-[acyl-carrier protein] <=> (2E)-Octadecenoyl-[acp] + H2O (R07764, EC 2.3.1.-, 4.2.1.-). Catalysed by 3-hydroxyacyl-[acyl-carrier-protein] dehydratase: fabZ.
  (2E)-Octadecenoyl-[acp] <=> Octadecanoyl-[acyl-carrier protein]. (2E)-Octadecenoyl-[acp] + NADH + H+ <=> Octadecanoyl-[acyl-carrier protein] + NAD+ (R07765, EC 1.3.1.9). Catalysed by enoyl-[acyl-carrier protein] reductase I: fabI.

## Other genes on the map
  acpP (ICMP_369): acyl carrier protein [K02078]

Name of this pathway: Fatty acid biosynthesis - Candidatus Ishikawaella capsulata
KEGG pathway icp00061
Class: Metabolism > Lipid metabolism

## Modules complete in this genome
  Fatty acid biosynthesis, elongation (M00083)
